Tetrahydrofolate interconversion in Thermochaetoides thermophila DSM 1495

Class: One-carbon metabolism. Proteins placed by automatic annotation (unreviewed entries).

Member: glycine hydroxymethyltransferase (EC 2.1.2.1). Genes: CTHT_0016310 (G0S282), CTHT_0047070 (G0S9T2)
  (6R)-5,10-methylene-5,6,7,8-tetrahydrofolate + glycine + H2O = (6S)-5,6,7,8-tetrahydrofolate + L-serine [RHEA:15481]
Member: formate--tetrahydrofolate ligase (EC 6.3.4.3). Genes: CTHT_0045900 (G0S9H4)
  (6S)-5,6,7,8-tetrahydrofolate + formate + ATP = (6R)-10-formyltetrahydrofolate + ADP + phosphate [RHEA:20221]
Other members. Genes: CTHT_0033700 (G0S5U9), CTHT_0065570 (G0SG99)
